MapMan bin: Protein modification > lipidation > glycophosphatidylinositol (GPI) anchor addition > GPI pre-assembly > mannosyltransferase-III (PIG-B)
Species: Brachypodium distachyon
Database: MapMan bin assignment (PLAZA 5.0)
Identifier: 18.3.4.1.5
Parent bin: Protein modification > lipidation > glycophosphatidylinositol (GPI) anchor addition > GPI pre-assembly

Genes assigned to this bin (1):
- LOC100835549 (GPI mannosyltransferase 3)
